MapMan bin: Cell wall organisation > cutin and suberin > biosynthesis regulation > regulatory protein (CFL)
Species: Musa acuminata
Database: MapMan bin assignment (PLAZA 5.0)
Identifier: 21.9.3.2
Parent bin: Cell wall organisation > cutin and suberin > biosynthesis regulation

Genes assigned to this bin (7):
Ma03_g02550, Ma06_g07740, Ma06_g22190, Ma09_g01110, Ma10_g12190, Ma10_g18440, Ma11_g09180
